Organism: Malus domestica
Source: MapMan bin assignment (PLAZA 5.0)

Genes assigned to this bin (2):
- MD01G1148100
- MD07G1215300

MapMan bin: Protein biosynthesis > translation initiation > Pre-Initiation Complex (PIC) module > eIF3 mRNA-to-PIC binding complex > component eIF3f
Identifier: 17.4.1.3.6
Parent bin: Protein biosynthesis > translation initiation > Pre-Initiation Complex (PIC) module > eIF3 mRNA-to-PIC binding complex
